A KEGG organism pathway
Organism: Candidatus Endomicrobiellum trichonymphae Rs-D17 genomovar Ri2008 (Prokaryotes > Bacteria > Elusimicrobiota > Endomicrobiellum)
Derived from the reference map by orthology, which does not show that the pathway is active here.
Only part of this genome's gene assignments is listed here.

## Reaction sequence 1
1) Acetyl-CoA <=> Acetyl phosphate. Acetyl-CoA + Orthophosphate <=> CoA + Acetyl phosphate (R00230, EC 2.3.1.8). Catalysed by phosphate acetyltransferase: TGRD_339, TGRD_343.
2) Acetyl phosphate <=> Acetate. ATP + Acetate <=> ADP + Acetyl phosphate (R00315, EC 2.7.2.1). Catalysed by acetate kinase: TGRD_314, TGRD_319.

## Further reactions
  Acetyl-CoA => Malonyl-CoA. ATP + Acetyl-CoA + HCO3- <=> ADP + Orthophosphate + Malonyl-CoA (R00742, EC 6.4.1.2). Catalysed by acetyl-CoA carboxylase, biotin carboxylase subunit: TGRD_186, TGRD_187; acetyl-CoA carboxylase carboxyl transferase subunit alpha: TGRD_285, TGRD_282; acetyl-CoA carboxylase carboxyl transferase subunit beta: TGRD_486, TGRD_492; acetyl-CoA carboxylase biotin carboxyl carrier protein: TGRD_168.
  Fumarate <=> (S)-Malate. (S)-Malate <=> Fumarate + H2O (R01082, EC 4.2.1.2). Catalysed by fumarate hydratase subunit alpha: TGRD_285, TGRD_288; fumarate hydratase subunit beta: TGRD_286, TGRD_289.
  Acetyl-CoA => Pyruvate. 2 Reduced ferredoxin + Acetyl-CoA + CO2 + 2 H+ <=> 2 Oxidized ferredoxin + Pyruvate + CoA (R01196, EC 1.2.7.1, 1.2.7.11). Catalysed by pyruvate ferredoxin oxidoreductase alpha subunit: TGRD_278, TGRD_280; pyruvate ferredoxin oxidoreductase beta subunit: TGRD_279, TGRD_281; pyruvate ferredoxin oxidoreductase delta subunit: TGRD_279, TGRD_277; pyruvate ferredoxin oxidoreductase gamma subunit: TGRD_278, TGRD_276; 2-oxoglutarate/2-oxoacid ferredoxin oxidoreductase subunit alpha: TGRD_244, TGRD_246; 2-oxoglutarate/2-oxoacid ferredoxin oxidoreductase subunit beta: TGRD_243, TGRD_245.
  Succinyl-CoA => 2-Oxoglutarate. 2 Reduced ferredoxin + Succinyl-CoA + CO2 + 2 H+ <=> 2 Oxidized ferredoxin + 2-Oxoglutarate + CoA (R01197, EC 1.2.7.11, 1.2.7.3). Catalysed by 2-oxoglutarate/2-oxoacid ferredoxin oxidoreductase subunit alpha: TGRD_244, TGRD_246; 2-oxoglutarate/2-oxoacid ferredoxin oxidoreductase subunit beta: TGRD_243, TGRD_245; 2-oxoglutarate ferredoxin oxidoreductase subunit delta: TGRD_245, TGRD_247; 2-oxoglutarate ferredoxin oxidoreductase subunit gamma: TGRD_351, TGRD_355.
  CO2 => CO. CO + H2O + 2 Oxidized ferredoxin <=> CO2 + 2 Reduced ferredoxin + 2 H+ (R07157, EC 1.2.7.4). Catalysed by anaerobic carbon-monoxide dehydrogenase iron sulfur subunit: TGRD_159.
  10-Formyltetrahydrofolate => 5,10-Methenyltetrahydrofolate. 5,10-Methenyltetrahydrofolate + H2O <=> 10-Formyltetrahydrofolate + H+ (R01655, EC 3.5.4.9). Catalysed by methylenetetrahydrofolate dehydrogenase (NADP+) / methenyltetrahydrofolate cyclohydrolase: TGRD_023.
  5,10-Methenyltetrahydrofolate => 5,10-Methylenetetrahydrofolate. 5,10-Methylenetetrahydrofolate + NADP+ <=> 5,10-Methenyltetrahydrofolate + NADPH (R01220, EC 1.5.1.5). Catalysed by methylenetetrahydrofolate dehydrogenase (NADP+) / methenyltetrahydrofolate cyclohydrolase: TGRD_023.
  5,10-Methylenetetrahydrofolate => 5-Methyltetrahydrofolate. 5-Methyltetrahydrofolate + NAD+ <=> 5,10-Methylenetetrahydrofolate + NADH + H+ (R07168, EC 1.5.1.54). Catalysed by methylenetetrahydrofolate reductase (NADH): TGRD_696, TGRD_706.

The pathway described above: Carbon fixation pathways in prokaryotes - Candidatus Endomicrobiellum trichonymphae Rs-D17 genomovar Ri2008
KEGG pathway rsd00720
Class: Metabolism > Energy metabolism

Carbon fixation is an important pathway for autotrophs living in various environments. Plants and cyanobacteria fix CO2 as organic compounds using solar energy mainly by the reductive pentose phosphate cycle (also called Calvin cycle, Calvin-Benson cycle, or Calvin-Benson-Bassham cycle). There are, at least, five additional carbon fixation pathways known to exist in autotrophic bacteria and archaea, which differ in reducing compounds, energy source, and oxygen sensitivity of enzymes. (i) The reductive citric acid cycle (Arnon-Buchanan cycle) is found in microaerophiles and anaerobes, such as green sulfur bacteria. In one complete turn of this cycle, four molecules of CO2 are fixed by the enzymes that are sensitive to oxygen, resulting in the production of one molecule of oxaloacetate, which is itself an intermediate of the cycle. (ii) The reductive acetyl-CoA pathway (Wood-Ljungdahl pathway) is found in strictly anaerobic bacteria and archaea (Proteobacteria, Planctomycetes, Spirochaetes, and Euryarchaeota), some of which are methane-forming. A bifunctional enzyme, carbon monoxide dehydrogenase/acetyl-CoA synthase, catalyzes the reactions from CO2 to CO and from CO2 to a methyl group, and then to generate acetyl-CoA. (iii) The 3-hydroxypropionate bicycle is found in some green non-sulphur bacteria of the family Chloroflexaceae. In one complete turn of this bicycle, three molecules of bicarbonate are converted into one molecule of pyruvate. In addition, this bicycle provides the secondary benefit of useful intermediates for biosynthesis: acetyl-CoA, glyoxylate, and succinyl-CoA. (iv) The hydroxypropionate-hydroxybutyrate cycle is found in aerobic Crenarchaeota, Acidianus, Metallosphaera, and Sulfolobales. Some of the intermediates and the carboxylation reactions are the same as in the 3-hydroxypropionate bicycle. One complete turn of this cycle generates two molecules of acetyl-CoA, one of which is reutilized in the the cycle and the other is removed for cell material biosynthesis. (v) The dicarboxylate-hydroxybutyrate cycle was named after its intermediates: succinate (a kind of dicarboxylate) and hydroxybutyrate. This cycle has been found only in Ignicoccus hospitals, a strictly anaerobic hyperthermophilic archaea. Recent genome study suggests that this cycle may exist in Desulfurococcales (to which Ignicoccus belongs) and Thermoproteales (a taxon close to the origin of archaea). The first half of the cycle, from acetyl-CoA to succinate-CoA, corresponds to the reductive citric acid cycle and the latter half of the cycle, from succinate-CoA to two molecules of acetyl-CoA, corresponds to the hydroxypropionate-hydroxybutyrate cycle.

## Modules complete in this genome
  Phosphate acetyltransferase-acetate kinase pathway, acetyl-CoA => acetate (M00579)
